EMBL GEMs Prolixibacter bellariivorans ATCC BAA 1284: Amino Acid Metabolism
Organism: Prolixibacter bellariivorans ATCC BAA 1284
7 reactions and 7 genes.
The model file names no subsystems; reactions are grouped by the subsystem or pathway that their identifiers have in BiGG, VMH, KEGG or MetaCyc, so a group may be only a fragment of its pathway.

reaction | equation | compartment | EC | gene rule | PMID
L-alanine dehydrogenase | L-Alanine + H2O + NAD+ -> H+ + NADH + Ammonium + Pyruvate | cytosol | 1.4.1.1 | WP_025863136.1 | -
Carboxyspermidine dehydrogenase | L-Aspartate 4-semialdehyde + H+ + NADPH + Putrescine -> H2O + NADP+ + Carboxyspermidine | cytosol | 1.5.1.43 | WP_025863891.1 | -
Carboxynorspermidine decarboxylase | H+ + Carboxyspermidine -> CO2 + Spermidine | cytosol | 4.1.1.96 | WP_027585803.1 | -
Ornithine transacetylase | N2-Acetyl-L-ornithine + L-Glutamate <-> N-Acetyl-L-glutamate + Ornithine | cytosol | 2.3.1.35 | WP_025863861.1 or WP_036984191.1 | -
Phenylacetate-CoA ligase (hydroxyphenylacetate) | ATP + CoA + 4-Hydroxyphenylacetate -> AMP + Diphosphate + 4 Hydroxyphenylacetyl CoA C29H42N7O18P3S | cytosol | 6.2.1.- | WP_025864070.1 or WP_027586293.1 | -
Phenylacetate-CoA ligase (indoleacetate) | ATP + CoA + Indole 3 acetate -> AMP + Diphosphate + S-2-(indol-3-yl)acetyl-CoA | cytosol | - | WP_025864070.1 or WP_027586293.1 | -
Phosphoserine:homoserine phosphotransferase | L-Homoserine + O-Phospho-L-serine -> O-Phospho-L-homoserine + L-Serine | cytosol | - | - | -